D-Amino acid metabolism - Pleionea litopenaei
KEGG pathway plei00470
Organism: Pleionea litopenaei (Prokaryotes > Bacteria > other Gammaproteobacteria > Pleionea)
Projected from a reference pathway through KEGG orthologs, so not all of it need apply to this organism.
Class: Metabolism > Metabolism of other amino acids

Reactions
* D-Ornithine <=> 5-Amino-2-oxopentanoic acid. D-Ornithine + 2-Oxo acid <=> 5-Amino-2-oxopentanoic acid + D-Amino acid (R02459, EC 2.6.1.21). Catalysed by D-alanine transaminase: Q9312_15210.
* D-Arginine <=> 5-Guanidino-2-oxopentanoate. D-Arginine + 2-Oxo acid <=> 5-Guanidino-2-oxopentanoate + D-Amino acid (R02924, EC 2.6.1.21). Catalysed by D-alanine transaminase: Q9312_15210.
* L-Arginine <=> D-Arginine (R00567, EC 5.1.1.10). Catalysed by amino-acid racemase: Q9312_09760.
* L-Alanine <=> D-Alanine (R00401, EC 5.1.1.1). Catalysed by alanine racemase: alr (Q9312_07320).
* D-Alanine <=> Pyruvate. D-Alanine + 2-Oxoglutarate <=> Pyruvate + D-Glutamate (R01148, EC 2.6.1.21). Catalysed by D-alanine transaminase: Q9312_15210.
* D-Alanine => D-Alanyl-D-alanine. ATP + 2 D-Alanine <=> ADP + Orthophosphate + D-Alanyl-D-alanine (R01150, EC 6.3.2.4). Catalysed by D-alanine-D-alanine ligase: Q9312_07090.
* D-Alanine <=> Pyruvate. D-Amino acid + Pyruvate <=> 2-Oxo acid + D-Alanine (R01344, EC 2.6.1.21). Catalysed by D-alanine transaminase: Q9312_15210.
* L-Glutamine <=> D-Glutamine (R00579, EC 5.1.1.10). Catalysed by amino-acid racemase: Q9312_09760.
* D-Glutamine => D-Glutamate. D-Glutamine + H2O <=> D-Glutamate + Ammonia (R01579, EC 3.5.1.2). Catalysed by glutaminase: glsB (Q9312_15760).
* D-Glutamate => UDP-N-acetylmuramoyl-L-alanyl-D-glutamate. ATP + UDP-N-acetylmuramoyl-L-alanine + D-Glutamate <=> ADP + Orthophosphate + UDP-N-acetylmuramoyl-L-alanyl-D-glutamate (R02783, EC 6.3.2.9). Catalysed by UDP-N-acetylmuramoylalanine--D-glutamate ligase: murD (Q9312_07110).
* L-Glutamate <=> D-Glutamate (R00260, EC 5.1.1.3). Catalysed by glutamate racemase: murI (Q9312_12875).
* L-Serine <=> D-Serine (R00589, EC 5.1.1.10). Catalysed by amino-acid racemase: Q9312_09760.
* L-Ornithine <=> D-Ornithine (R00672, EC 5.1.1.10). Catalysed by amino-acid racemase: Q9312_09760.
* D-Phenylalanine <=> Phenylpyruvate. D-Phenylalanine + 2-Oxoglutarate <=> Phenylpyruvate + D-Glutamate (R01582, EC 2.6.1.21). Catalysed by D-alanine transaminase: Q9312_15210.
* L-Cysteine <=> D-Cysteine (R00903, EC 5.1.1.10). Catalysed by amino-acid racemase: Q9312_09760.
* LL-2,6-Diaminoheptanedioate <=> meso-2,6-Diaminoheptanedioate (R02735, EC 5.1.1.7). Catalysed by diaminopimelate epimerase: dapF (Q9312_13015).
* meso-2,6-Diaminoheptanedioate => L-Lysine. meso-2,6-Diaminoheptanedioate <=> L-Lysine + CO2 (R00451, EC 4.1.1.20). Catalysed by diaminopimelate decarboxylase: Q9312_14460; bifunctional diaminopimelate decarboxylase / aspartate kinase: Q9312_00625.
* L-Lysine <=> D-Lysine (R00460, EC 5.1.1.10). Catalysed by amino-acid racemase: Q9312_09760.
* D-Lysine => 6-Amino-2-oxohexanoate. D-Lysine + 2-Oxo acid <=> 6-Amino-2-oxohexanoate + D-Amino acid (R02851, EC 2.6.1.21). Catalysed by D-alanine transaminase: Q9312_15210.

Compounds on the reference map, across all species
Pyruvate; L-Glutamate; 2-Oxoglutarate; Oxaloacetate; Glycine; L-Alanine; L-Lysine; L-Aspartate; L-Arginine; L-Glutamine; L-Serine; L-Methionine; L-Ornithine; L-Phenylalanine; Acetaldehyde; L-Cysteine; D-Alanine; Putrescine; L-Histidine; L-Proline; Phenylpyruvate; L-Threonine; D-Glutamate; D-Aspartate; 5-Aminopentanoate; 2,5-Dioxopentanoate; D-Ornithine; N-Acetyl-L-glutamate; LL-2,6-Diaminoheptanedioate; meso-2,6-Diaminoheptanedioate; UDP-N-acetylmuramoyl-L-alanyl-D-glutamate; D-Lysine; D-Serine; D-Proline; D-Arginine; D-Cysteine; D-Glutamine; D-Threonine; D-Methionine; D-Alanyl-D-alanine; 5-Amino-2-oxopentanoic acid; Hydroxyproline; 4-Methylthio-2-oxobutanoic acid; Bacitracin; Cadaverine; D-Lombricine; 5-Oxo-D-proline; D-Phenylalanine; N-Phospho-D-lombricine; 6-Amino-2-oxohexanoate; 2-Amino-4-oxopentanoic acid; cis-4-Hydroxy-D-proline; 1-Pyrroline-2-carboxylate; 5-Guanidino-2-oxopentanoate; 5-D-Glutamyl-D-glutamyl-peptide; (2R,4S)-2,4-Diaminopentanoate; O-D-Alanyl-poly(ribitol phosphate); 1-Pyrroline-4-hydroxy-2-carboxylate; D-Alanyl-alanyl-poly(glycerolphosphate); (2R,5S)-2,5-Diaminohexanoate; N-Acetyl-D-phenylalanine; 2-Amino-5-oxohexanoate; Linatine; 2-Oxo-4-hydroxy-5-aminovalerate; Pyrrole-2-carboxylate; D-Histidine; Staphylopine; (2S)-2-Amino-4-{[(1R)-1-carboxy-2-(1H-imidazol-4-yl)ethyl]amino}butanoate; N-Acetyl-D-glutamate

Related pathways
* Glycolysis / Gluconeogenesis; Citrate cycle (TCA cycle); Alanine, aspartate and glutamate metabolism; Glycine, serine and threonine metabolism; Cysteine and methionine metabolism; Lysine biosynthesis; Lysine degradation; Arginine and proline metabolism; Histidine metabolism; Phenylalanine metabolism; Peptidoglycan biosynthesis; Pyruvate metabolism
